One subsystem of 285080.3 (emmamglass/ProbioticsAndWomensHealth), a genome-scale metabolic model of Cellulomonas septica: 7 reactions and 15 genes.
The model file names no subsystems; reactions are grouped by the subsystem or pathway that their identifiers have in BiGG, VMH, KEGG or MetaCyc, so a group may be only a fragment of its pathway.
Gene identifiers with a prefix, such as vir:X953_15095, appear to be sequence matches in KEGG and can belong to other species.

reaction | equation | compartment | EC | gene rule | PMID
Sulfatide sulfohydrolase | Sulfatide + H2O ⇌ Sulfate + Cerebroside + H+ | cytosol | 3.1.6.1, 3.1.6.8 | vir:X953_15095 | -
Digalactosylceramide galactohydrolase | Digalactosylceramide + H2O ⇌ beta D-Galactose + Cerebroside | cytosol | 3.2.1.22 | celh:GXP71_02050 or celh:GXP71_10255 or celz:E5225_17005 or celh:GXP71_02330 | -
R06099 | LacCer + H2O ⇌ alpha-D-Galactose + Glucocerebroside | cytosol | 3.2.1.23 | para:BTO02_30470 or pms:KNP414_06207 or sco:SCO3479 or pmw:B2K_29645 or fpal:HYN49_04050 | -
UDPglucose:N-acylsphingosine D-glucosyltransferase | Ceramide + UDP-glucose ⇌ Glucocerebroside + UDP | cytosol | 2.4.1.80 | ypm:YP_1831 or celh:GXP71_13290 | -
D-Glucosyl-N-acylsphingosine glucohydrolase | H2O + Glucocerebroside ⇌ Ceramide + ALPHA-D-GLUCOSE | cytosol | 3.2.1.45 | fal:FRAAL6101 | -
N-Acylsphingosine amidohydrolase | H2O + Ceramide ⇌ Sphingoid + Fatty acid | cytosol | 3.5.1.23 | nfr:ERS450000_03561 | -
Sphinganine-1-phosphate aldolase | Sphinganine 1-phosphate ⇌ Phosphoethanolamine + Hexadecanal | cytosol | 4.1.2.27 | celh:GXP71_06810 | -

Genes: vir:X953_15095, ypm:YP_1831, celh:GXP71_13290, celh:GXP71_02050, celh:GXP71_10255, celz:E5225_17005, celh:GXP71_02330, nfr:ERS450000_03561, para:BTO02_30470, pms:KNP414_06207, sco:SCO3479, pmw:B2K_29645, fpal:HYN49_04050, fal:FRAAL6101, celh:GXP71_06810

Subsystem: Sphingolipid metabolism